# Valine, leucine and isoleucine biosynthesis - Clostridium novyi
KEGG pathway cno00290
Organism: Clostridium novyi (Prokaryotes > Bacteria > Clostridia > Clostridium)
Derived from the reference map by orthology, which does not show that the pathway is active here.
Class: Metabolism > Amino acid metabolism

[Valine/isoleucine biosynthesis, pyruvate => valine / 2-oxobutanoate => isoleucine (module M00019, partly present)]
Step 1: Pyruvate => (S)-2-Acetolactate. (S)-2-Acetolactate + CO2 <=> 2 Pyruvate (R00226, EC 2.2.1.6). Catalysed by acetolactate synthase I/II/III large subunit: ilvB (NT01CX_2029).
Step 2: (S)-2-Acetolactate <=> 3-Hydroxy-3-methyl-2-oxobutanoic acid (R05071, EC 1.1.1.86). Catalysed by ketol-acid reductoisomerase: ilvC (NT01CX_2028).
Step 3: 3-Hydroxy-3-methyl-2-oxobutanoic acid <=> (R)-2,3-Dihydroxy-3-methylbutanoate. (R)-2,3-Dihydroxy-3-methylbutanoate + NADP+ <=> 3-Hydroxy-3-methyl-2-oxobutanoic acid + NADPH + H+ (R04440, EC 1.1.1.86). Catalysed by ketol-acid reductoisomerase: ilvC.
* Alternative to steps 2-3: (S)-2-Acetolactate => (R)-2,3-Dihydroxy-3-methylbutanoate. (R)-2,3-Dihydroxy-3-methylbutanoate + NADP+ <=> (S)-2-Acetolactate + NADPH + H+ (R04439, EC 1.1.1.86). Catalysed by ketol-acid reductoisomerase: ilvC.
Step 4: (R)-2,3-Dihydroxy-3-methylbutanoate => 3-Methyl-2-oxobutanoic acid. (R)-2,3-Dihydroxy-3-methylbutanoate <=> 3-Methyl-2-oxobutanoic acid + H2O (R04441, EC 4.2.1.9). Catalysed by dihydroxy-acid dehydratase: NT01CX_1480, ilvD (NT01CX_2027).
Step 5: 3-Methyl-2-oxobutanoic acid => L-Valine. L-Valine + 2-Oxoglutarate <=> 3-Methyl-2-oxobutanoic acid + L-Glutamate (R01214, EC 2.6.1.42). Catalysed by branched-chain amino acid aminotransferase: NT01CX_1857, ilvE (NT01CX_0183), ilvE (NT01CX_2030).
Step 6: New starting compound: 2-Oxobutanoate => (S)-2-Aceto-2-hydroxybutanoate. Pyruvate + 2-Oxobutanoate <=> (S)-2-Aceto-2-hydroxybutanoate + CO2 (R08648, EC 2.2.1.6). Catalysed by acetolactate synthase I/II/III large subunit: ilvB.
Step 7: (S)-2-Aceto-2-hydroxybutanoate <=> (R)-3-Hydroxy-3-methyl-2-oxopentanoate (R05069, EC 1.1.1.86). Catalysed by ketol-acid reductoisomerase: ilvC.
Step 8: (R)-3-Hydroxy-3-methyl-2-oxopentanoate <=> (R)-2,3-Dihydroxy-3-methylpentanoate. (R)-2,3-Dihydroxy-3-methylpentanoate + NADP+ <=> (R)-3-Hydroxy-3-methyl-2-oxopentanoate + NADPH + H+ (R05068, EC 1.1.1.86). Catalysed by ketol-acid reductoisomerase: ilvC.
Step 9: (R)-2,3-Dihydroxy-3-methylpentanoate => (S)-3-Methyl-2-oxopentanoic acid. (R)-2,3-Dihydroxy-3-methylpentanoate <=> (S)-3-Methyl-2-oxopentanoic acid + H2O (R05070, EC 4.2.1.9). Catalysed by dihydroxy-acid dehydratase: NT01CX_1480, ilvD.
Step 10: (S)-3-Methyl-2-oxopentanoic acid => L-Isoleucine. L-Isoleucine + 2-Oxoglutarate <=> (S)-3-Methyl-2-oxopentanoic acid + L-Glutamate (R02199, EC 2.6.1.42). Catalysed by branched-chain amino acid aminotransferase: NT01CX_1857, ilvE.

[Further reactions]
* L-Threonine => 2-Oxobutanoate. L-Threonine <=> 2-Oxobutanoate + Ammonia (R00996, EC 4.3.1.19). Catalysed by threonine dehydratase: ilvA (NT01CX_2074).
* L-Leucine <=> 4-Methyl-2-oxopentanoate. L-Leucine + 2-Oxoglutarate <=> 4-Methyl-2-oxopentanoate + L-Glutamate (R01090, EC 2.6.1.42). Catalysed by branched-chain amino acid aminotransferase: NT01CX_1857, ilvE.

[Compounds on the reference map, across all species]
Pyruvate; Acetyl-CoA; 2-Oxobutanoate; L-Leucine; 3-Methyl-2-oxobutanoic acid; L-Valine; L-Threonine; 4-Methyl-2-oxopentanoate; L-Isoleucine; (S)-3-Methyl-2-oxopentanoic acid; 2-Methylmaleate; alpha-Isopropylmalate; (R)-2-Methylmalate; 2-Isopropylmaleate; 3-Hydroxy-3-methyl-2-oxobutanoic acid; (2S)-2-Isopropyl-3-oxosuccinate; (R)-2,3-Dihydroxy-3-methylbutanoate; (2R,3S)-3-Isopropylmalate; (S)-2-Aceto-2-hydroxybutanoate; (R)-2,3-Dihydroxy-3-methylpentanoate; (S)-2-Acetolactate; D-erythro-3-Methylmalate; (R)-3-Hydroxy-3-methyl-2-oxopentanoate

[Related pathways]
* Glycine, serine and threonine metabolism; Valine, leucine and isoleucine degradation; Pyruvate metabolism
